Protoheme biosynthesis in Hasllibacter halocynthiae

Class: Porphyrin-containing compound metabolism. Proteins placed by automatic annotation (unreviewed entries).

Sub-pathway: protoheme from protoporphyrin-IX
Step 1 of 1: protoporphyrin ferrochelatase (EC 4.98.1.1); coproporphyrin ferrochelatase (EC 4.99.1.9). Genes: hemH (BCF33_1902, A0A2T0X297)
  heme b + 2 H(+) = protoporphyrin IX + Fe(2+) [RHEA:22584]
  Fe-coproporphyrin III + 2 H(+) = coproporphyrin III + Fe(2+) [RHEA:49572]
